A KEGG organism pathway
Organism: Haloimpatiens lingqiaonensis (Prokaryotes > Bacteria > Clostridia > Haloimpatiens)
Projected from a reference pathway through KEGG orthologs, so not all of it need apply to this organism.
Only part of this genome's gene assignments is listed here.

## Genes
  secG (ACHF1L_12415): preprotein translocase subunit SecG [K03075]

Name of this pathway: Bacterial secretion system - Haloimpatiens lingqiaonensis
KEGG pathway hlq03070
Class: Environmental Information Processing > Membrane transport
